Purine metabolism in Bowdeniella massiliensis
Subsystem of 2932264.3 (emmamglass/ProbioticsAndWomensHealth), a genome-scale metabolic model of Bowdeniella massiliensis. It holds 86 reactions and 98 genes.
The model file names no subsystems; reactions are grouped by the subsystem or pathway that their identifiers have in BiGG, VMH, KEGG or MetaCyc, so a group may be only a fragment of its pathway.
The model names genes by KEGG entries, such as aba:Acid345_2395. These are probably homologs, not this organism's own genes.

1. Adenylate Cyclase, Nucleus, EC 4.6.1.1
   ATP => PPi + cAMP + H+  (cytosol)
   Genes: aba:Acid345_2395 or fre:Franean1_6440 or bof:FQV39_14950 or oxy:HCG48_15465 or lfs:HFV01_24045 or bof:FQV39_14725 or ter:Tery_3412 or cej:GC089_06750 or mets:DK389_24730 or gez:FE251_02790 or mfu:LILAB_27880 or teh:GKE56_07695

2. Adenosine 3',5'-Phosphate 5'-Nucleotidohydrolase, Nucleus, EC 3.1.4.17, 3.1.4.53
   H2O + cAMP => AMP + H+  (cytosol)
   Genes: ccoh:SAMEA4530647_0482

3. Guanylate Cyclase, Nucleus, EC 4.6.1.1, 4.6.1.2
   GTP => cGMP + PPi + H+  (cytosol)
   Genes: aba:Acid345_2395 or fre:Franean1_6440 or bof:FQV39_14950 or oxy:HCG48_15465 or lfs:HFV01_24045 or bof:FQV39_14725 or ter:Tery_3412 or cej:GC089_06750 or mets:DK389_24730 or gez:FE251_02790 or mfu:LILAB_27880 or teh:GKE56_07695

4. P1,P4-Bis(5'-nucleosyl)-tetraphosphate nucleotidohydrolase, EC 3.6.1.17
   XppppX + H2O => XMP + XTP + H+  (cytosol)
   Genes: lkf:DNL43_07905

5. IMP dehydrogenase, EC 1.1.1.205
   IMP + H2O + NAD <=> NADH + H+ + XMP  (cytosol)
   Genes: tpie:A7C91_05305 or gez:FE251_12900 or gez:FE251_12915 or pfu:PF0285 or mmb:Mmol_0959 or pho:PH0307

6. Xanthosine 5'-Phosphate Phosphohydrolase, EC 3.1.3.5
   H2O + XMP => Xanthosine + Phosphate  (cytosol)
   Genes: cceu:CBR64_11345 or cgv:CGLAU_01430 or vne:CFK40_00060 or elm:ELI_1167 or bih:BIP78_1623 or cej:GC089_00705 or frn:F1C15_11105

7. RXN0-363, EC 3.2.2.1, 3.2.2.8
   H2O + Xanthosine <=> XAN + D-Ribose  (cytosol)
   Genes: tbi:Tbis_2587

8. Xmp:Pyrophosphate Phosphoribosyltransferase, EC 2.4.2.22, 2.4.2.8
   PRPP + XAN => PPi + H+ + XMP  (cytosol)
   Genes: gez:FE251_13945 or cgra:CGRAC_1023

9. Gmp Synthetase, EC 6.3.4.1, 6.3.5.2
   ATP + NH3 + XMP => PPi + AMP + 3 H+ + GMP  (cytosol)
   Genes: cfi:Celf_1096 or ido:I598_3071 or flh:EJ997_03910

10. 5'-AMP nucleotidase, EC 3.1.3.5
   H2O + GMP <=> Guanosine + Phosphate  (cytosol)
   Genes: cceu:CBR64_11345 or cgv:CGLAU_01430 or vne:CFK40_00060 or elm:ELI_1167 or bih:BIP78_1623 or cej:GC089_00705 or frn:F1C15_11105

11. Guanosine ribohydrolase, EC 3.2.2.1
   H2O + Guanosine <=> Guanine + beta-D-Ribofuranose  (cytosol)
   Genes: tbi:Tbis_2587

12. Guanine Deaminase, EC 3.5.4.3
   H2O + H+ + Guanine => NH3 + XAN  (cytosol)
   Genes: ess:ATZ33_15725

13. Xanthosine:Orthophosphate Ribosyltransferase, EC 2.4.2.-, 2.4.2.1
   XAN + Ribose 1-phosphate => Phosphate + Xanthosine  (cytosol)
   Genes: sanw:G7063_04370 or gez:FE251_10295

14. Diphosphate 5-Phospho-Alpha-D-Ribosyltransferase, EC 2.4.2.22, 2.4.2.7, 2.4.2.8
   PRPP + Guanine => PPi + H+ + GMP  (cytosol)
   Genes: syf:Synpcc7942_2454 or gez:FE251_13945 or cgra:CGRAC_1023 or actc:CHIBA101_1355

15. Guanylate Kinase, EC 2.7.4.8
   ATP + H+ + GMP <=> ADP + GDP  (cytosol)
   Genes: cez:CBP52_04450

16. Deoxyguanosine:orthophosphate ribosyltransferase, EC 2.4.2.1, 2.4.2.4
   Guanine + deoxyribose-1-phosphate => Phosphate + Deoxyguanosine  (cytosol)
   Genes: sanw:G7063_04370 or gez:FE251_10295

17. ATP:deoxyguanosine 5'-phosphotransferase, EC 2.7.1.113
   Deoxyguanosine + ATP <=> dGMP + ADP + H+  (cytosol)
   Genes: rter:IDM49_03820

18. 2'-Deoxyguanosine 5'-monophosphate phosphohydrolase, EC 3.1.3.5
   H2O + dGMP => Phosphate + Deoxyguanosine  (cytosol)
   Genes: cceu:CBR64_11345 or cgv:CGLAU_01430 or vne:CFK40_00060 or elm:ELI_1167 or bih:BIP78_1623 or cej:GC089_00705 or frn:F1C15_11105

19. dGTP triphosphohydrolase, EC 3.1.5.1
   dGTP + H2O <=> Triphosphate + Deoxyguanosine + H+  (cytosol)
   Genes: aos:AXE84_10225

20. Dgmp Phosphotransferase, EC 2.7.4.12, 2.7.4.8
   ATP + H+ + dGMP <=> ADP + dGDP  (cytosol)
   Genes: cez:CBP52_04450

21. 2'-Deoxyguanosine 5'-diphosphate:oxidized-thioredoxin, EC 1.17.4.1
   GDP + trdrd <=> dGDP + H2O + trdox  (cytosol)
   Genes: scz:ABE83_02980 or jpo:G7058_09485 or ncy:NOCYR_4072 or ard:AXF14_05030 or mkr:MKOR_38700

22. Dgdp Phosphotransferase, EC 2.7.4.6
   ATP + dGDP <=> ADP + dGTP  (cytosol)
   Genes: sanw:G7063_05905

23. 2'-Deoxyguanosine 5'-triphosphate diphosphohydrolase, EC 3.6.1.-, 3.6.1.19
   H2O + dGTP => PPi + 2 H+ + dGMP  (cytosol)
   Genes: gez:FE251_03625 or gct:GC56T3_0826

24. dATP:pyruvate O2-phosphotransferase, EC 2.7.1.40
   Phosphoenolpyruvate + H+ + dGDP <=> Pyruvate + dGTP  (cytosol)
   Genes: gez:FE251_08115

25. GTP:pyruvate 2-O-phosphotransferase, EC 2.7.1.40
   GDP + Phosphoenolpyruvate + H+ <=> Pyruvate + GTP  (cytosol)
   Genes: gez:FE251_08115

26. dATP:pyruvate 2-O-phosphotransferase, EC 2.7.1.40
   Phosphoenolpyruvate + H+ + dADP <=> Pyruvate + dATP  (cytosol)
   Genes: gez:FE251_08115

27. Dadp Phosphotransferase, EC 2.7.4.6
   ATP + dADP <=> ADP + dATP  (cytosol)
   Genes: sanw:G7063_05905

28. 2'-Deoxyadenosine 5'-diphosphate:oxidized-thioredoxin, EC 1.17.4.1
   ADP + trdrd <=> dADP + H2O + trdox  (cytosol)
   Genes: scz:ABE83_02980 or jpo:G7058_09485 or ncy:NOCYR_4072 or ard:AXF14_05030 or mkr:MKOR_38700

29. Atp:Damp Phosphotransferase, EC 2.7.4.11, 2.7.4.3
   ATP + H+ + dAMP <=> ADP + dADP  (cytosol)
   Genes: actt:DDD63_03745

30. Purine Nucleoside Phosphorylase, EC 2.4.2.1, 2.4.2.15
   Guanine + Ribose 1-phosphate => Phosphate + Guanosine  (cytosol)
   Genes: sanw:G7063_04370 or gez:FE251_10295

31. Inosinase, EC 3.2.2.1, 3.2.2.2
   H2O + Inosine <=> HYXN + beta-D-Ribofuranose  (cytosol)
   Genes: tbi:Tbis_2587

32. Hypoxanthine Phosphoribosyltransferase, EC 2.4.2.8
   PRPP + HYXN => PPi + H+ + IMP  (cytosol)
   Genes: gez:FE251_13945

33. 5'-AMP nucleotidase, EC 3.1.3.5, 3.1.3.99
   H2O + IMP <=> Inosine + Phosphate  (cytosol)
   Genes: cceu:CBR64_11345 or cgv:CGLAU_01430 or vne:CFK40_00060 or elm:ELI_1167 or bih:BIP78_1623 or cej:GC089_00705 or frn:F1C15_11105

34. Adenosine Deaminase, EC 3.5.4.4
   H2O + H+ + Adenosine <=> NH3 + Inosine  (cytosol)
   Genes: bcv:Bcav_3173

35. ADENYLOSUCCINATE-SYNTHASE-RXN, EC 6.3.4.4
   GTP + L-Aspartate + IMP => Adenylosuccinate + Phosphate + GDP + 2 H+  (cytosol)
   Genes: psei:GCE65_14900

36. 6-N-(1,2-dicarboxyethyl)AMP AMP-lyase, EC 4.3.2.2
   Adenylosuccinate <=> AMP + Fumarate  (cytosol)
   Genes: ane:AN27039_0881

37. 6-N-(1,2-Dicarboxyethyl)Amp Amp-Lyase, EC 4.3.2.2
   SAICAR <=> Fumarate + AICAR  (cytosol)
   Genes: ane:AN27039_0881

38. 10-Formyltetrahydrofolate:5'-phosphoribosyl-5-amino-4-, EC 2.1.2.3
   10-Formyltetrahydrofolate + AICAR <=> FAICAR + Tetrahydrofolate  (cytosol)
   Genes: csph:CSPHI_02525

39. Phosphoribosylglycinamide Formyltransferase, EC 2.1.2.2
   10-Formyltetrahydrofolate + GAR <=> H+ + Tetrahydrofolate + N-Formyl-GAR  (cytosol)
   Genes: gez:FE251_12680

40. Phosphoribosylformylglycinamidine Synthase, EC 6.3.5.3
   L-Glutamine + N-Formyl-GAR + H2O + ATP => 5'-Phosphoribosylformylglycinamidine + ADP + Phosphate + L-Glutamate + H+  (cytosol)
   Genes: opr:Ocepr_0685 or taci:TDSAC_1210

41. Phosphoribosylformylglycinamidine Cyclo-Ligase, EC 6.3.3.1
   ATP + 5'-Phosphoribosylformylglycinamidine <=> ADP + Phosphate + H+ + AIR  (cytosol)
   Genes: erm:EYR00_11420 or cej:GC089_03245

42. 5-Amino-1-(5-Phospho-D-Ribosyl)Imidazole:Carbon-Dioxide Ligase (Adp-Forming), EC 6.3.4.18
   AIR + ATP + H2CO3 => 5-phosphoribosyl-5-carboxyaminoimidazole + ADP + Phosphate + 2 H+  (cytosol)
   Genes: xya:ET471_01800

43. IMP 1,2-hydrolase (decyclizing), EC 2.1.2.3, 3.5.4.10
   FAICAR => H2O + IMP  (cytosol)
   Genes: csph:CSPHI_02525

44. Inosine:Phosphate Alpha-D-Ribosyltransferase, EC 2.4.2.1, 2.4.2.15
   HYXN + Ribose 1-phosphate => Phosphate + Inosine  (cytosol)
   Genes: sanw:G7063_04370 or gez:FE251_10295

45. Deoxyinosine:orthophosphate ribosyltransferase, EC 2.4.2.1, 2.4.2.4
   HYXN + deoxyribose-1-phosphate => Phosphate + Deoxyinosine  (cytosol)
   Genes: sanw:G7063_04370 or gez:FE251_10295

46. Deoxyadenosine Aminohydrolase, EC 3.5.4.4
   H2O + H+ + Deoxyadenosine <=> Deoxyinosine + NH3  (cytosol)
   Genes: bcv:Bcav_3173

47. N-Ribosyladenine Ribohydrolase, EC 3.2.2.1, 3.2.2.7
   H2O + Adenosine <=> Adenine + beta-D-Ribofuranose  (cytosol)
   Genes: tbi:Tbis_2587

48. Amp Phosphoribohydrolase, EC 3.2.2.4
   H2O + AMP <=> alpha-D-Ribose 5-phosphate + Adenine  (cytosol)
   Genes: fbl:Fbal_2807

49. ADENPRIBOSYLTRAN-RXN, EC 2.4.2.7, 2.4.2.8
   PRPP + Adenine => PPi + AMP + H+  (cytosol)
   Genes: syf:Synpcc7942_2454 or gez:FE251_13945 or actc:CHIBA101_1355

50. Purine Nucleoside Phosphorylase, EC 2.4.2.1
   Phosphate + Adenosine <=> Adenine + Ribose 1-phosphate  (cytosol)
   Genes: sanw:G7063_04370 or gez:FE251_10295

51. Deoxyadenosine:orthophosphate ribosyltransferase, EC 2.4.2.1
   Adenine + deoxyribose-1-phosphate => Phosphate + Deoxyadenosine  (cytosol)
   Genes: sanw:G7063_04370 or gez:FE251_10295

52. GMP synthase, EC 6.3.5.2
   H2O + ATP + L-Glutamine + XMP => PPi + AMP + L-Glutamate + 3 H+ + GMP  (cytosol)
   Genes: cfi:Celf_1096 or ido:I598_3071 or flh:EJ997_03910

53. XTP pyrophosphohydrolase, EC 3.6.1.-, 3.6.1.19, 3.6.1.66
   XTP + H2O => PPi + 2 H+ + XMP  (cytosol)
   Genes: gez:FE251_03625 or gct:GC56T3_0826

54. Bis(5'-Nucleosyl)-Tetraphosphatase (Asymmetrical), EC 3.6.1.17
   GppppG + H2O => GMP + GTP + H+  (cytosol)
   Genes: lkf:DNL43_07905

55. 3.6.4.9-RXN, EC 3.6.1.15, 3.6.1.3, 3.6.1.5
   H2O + ATP => ADP + Phosphate + H+  (cytosol)
   Genes: gez:FE251_15020 or psd:DSC_04350 or serj:SGUI_2118 or aaxa:NCTC10138_00241 or ard:AXF14_12675 or cmq:B840_02390 or brx:BH708_02845 or dau:Daud_1879 or rxy:Rxyl_0133 or mana:MAMMFC1_02834 or coh:EAV92_14570 or mio:AOA12_12110 or ols:Olsu_1341

56. Phosphoribosylaminoimidazole-Succinocarboxamide Synthetase, EC 6.3.2.6
   L-Aspartate + 5'-Phosphoribosyl-4-carboxy-5-aminoimidazole + ATP => SAICAR + ADP + Phosphate + 2 H+  (cytosol)
   Genes: bcv:Bcav_3594 or pra:PALO_01055

57. APS:ATP adenylyltransferase, EC 2.7.7.53
   APS + ATP => Sulfate + H+ + AppppA  (cytosol)
   Genes: tnu:BD01_2100 or mgg:MPLG2_1509

58. P1,P4-Bis(5'-Adenosyl)-Tetraphosphate Adenylohydrolase, EC 3.6.1.17, 3.6.1.61
   H2O + AppppA <=> AMP + ATP + H+  (cytosol)
   Genes: lkf:DNL43_07905 or tco:Theco_2395

59. ADP:ATP adenylyltransferase, EC 2.7.7.53
   ATP + ADP => Phosphate + H+ + AppppA  (cytosol)
   Genes: tnu:BD01_2100 or mgg:MPLG2_1509

60. Glutamine Ribosylpyrophosphate 5-Phosphate Amidotransferase, EC 2.4.2.14
   H2O + L-Glutamine + PRPP => PPi + L-Glutamate + H+ + 5-Phosphoribosylamine  (cytosol)
   Genes: gez:FE251_14270

61. Phosphoribosylglycinamide Synthetase, EC 6.3.4.13
   Glycine + 5-Phosphoribosylamine + ATP => Phosphate + GAR + ADP + H+  (cytosol)
   Genes: avc:NCTC10951_01827

62. Bis(5'-Adenosyl)-Triphosphatase, EC 3.6.1.29
   ApppA + H2O => ADP + AMP + H+  (cytosol)
   Genes: kba:A0U89_01885

63. 5'-Nucleotidase, EC 3.1.3.5
   H2O + AMP => Adenosine + Phosphate  (cytosol)
   Genes: cceu:CBR64_11345 or cgv:CGLAU_01430 or vne:CFK40_00060 or elm:ELI_1167 or bih:BIP78_1623 or cej:GC089_00705 or frn:F1C15_11105

64. 2'-Deoxyadenosine 5'-monophosphate phosphohydrolase, EC 3.1.3.5
   dAMP + H2O => Deoxyadenosine + Phosphate  (cytosol)
   Genes: cceu:CBR64_11345 or cgv:CGLAU_01430 or vne:CFK40_00060 or elm:ELI_1167 or bih:BIP78_1623 or cej:GC089_00705 or frn:F1C15_11105

65. Sulfate Adenylyltransferase, EC 2.7.7.4
   PPi + APS => ATP + Sulfate  (cytosol)
   Genes: alus:STSP2_00020 or xau:Xaut_1400 or ndp:E2C04_02805 or nio:NITINOP_1277 or rpx:Rpdx1_0803 or mes:Meso_0834

66. Adenylylsulfate Kinase, EC 2.7.1.25
   ATP + APS <=> ADP + 3-phosphoadenylylsulfate + H+  (cytosol)
   Genes: alus:STSP2_00020 or xau:Xaut_1400 or nio:NITINOP_1277 or rpx:Rpdx1_0803 or mes:Meso_0834

67. GTP diphosphohydrolase (diphosphate-forming), EC 3.6.1.19, 3.6.1.8
   H2O + GTP => PPi + 2 H+ + GMP  (cytosol)
   Genes: gez:FE251_03625 or gct:GC56T3_0826

68. Adp-Ribose Pyrophosphatase, EC 3.6.1.-, 3.6.1.13, 3.6.1.21
   ADPribose + H2O => AMP + 2 H+ + ribose-5-phosphate  (cytosol)
   Genes: mta:Moth_1504

69. Adenylokinase, EC 2.7.4.3
   ATP + AMP + H+ <=> 2 ADP  (cytosol)
   Genes: actt:DDD63_03745

70. Gtp Diphosphokinase, EC 2.7.6.5
   ATP + GTP <=> AMP + 2 H+ + Guanosine 5'-triphosphate,3'-diphosphate  (cytosol)
   Genes: actz:CWT12_05990

71. Guanosine-5'-Triphosphate,3'-Diphosphate Pyrophosphatase, EC 3.6.1.11, 3.6.1.40
   Guanosine 5'-triphosphate,3'-diphosphate + H2O => Guanosine 3',5'-bis(diphosphate) + Phosphate + H+  (cytosol)
   Genes: cig:E7741_11400 or sanw:G7063_11575

72. Guanosine-3',5'-bis(diphosphate) 3'-pyrophosphohydrolase, EC 3.1.7.2
   H2O + Guanosine 3',5'-bis(diphosphate) => PPi + GDP  (cytosol)
   Genes: actz:CWT12_05990

73. Urate,Nadh:Oxygen Oxidoreductase (5-Hydroxyisourate Forming), EC 1.14.13.113
   Urate + NADH + O2 + H+ => 5-Hydroxyisourate + H2O + NAD  (cytosol)
   Genes: kgy:EHF36_08190

74. 1-(5'-Phosphoribosyl)-5-Amino-4-Imidazolecarboxamide:Pyrophosphate Phosphoribosyltransferase, EC 2.4.2.7
   5-Amino-4-imidazolecarboxyamide + PRPP => AICAR + PPi + H+  (cytosol)
   Genes: syf:Synpcc7942_2454 or actc:CHIBA101_1355

75. ATP:IDP phosphotransferase, EC 2.7.4.6
   ATP + IDP <=> ADP + ITP  (cytosol)
   Genes: sanw:G7063_05905

76. Inosine 5'-triphosphate pyrophosphohydrolase, EC 3.6.1.-, 3.6.1.19, 3.6.1.8
   ITP + H2O => PPi + 2 H+ + IMP  (cytosol)
   Genes: gez:FE251_03625 or gct:GC56T3_0826

77. ATP:ADP phosphatransferase
   =>
   Genes: sanw:G7063_05905 Closed in the default model.

78. Gdp Phosphotransferase, EC 2.7.4.6
   ATP + GDP <=> ADP + GTP  (cytosol)
   Genes: sanw:G7063_05905

79. Atp:Didp Phosphotransferase, EC 2.7.4.6
   dIDP + ATP <=> dITP + ADP  (cytosol)
   Genes: sanw:G7063_05905

80. 2'-Deoxyinosine-5'-triphosphate pyrophosphohydrolase, EC 3.6.1.-, 3.6.1.19
   dITP + H2O => dIMP + PPi + 2 H+  (cytosol)
   Genes: gez:FE251_03625 or gct:GC56T3_0826

81. 2',3'-Cyclic GMP 3'-nucleotidohydrolase, EC 3.1.4.16
   2',3'-Cyclic GMP + H2O <=> Gp + H+  (cytosol)
   Genes: actt:DDD63_09430 or fpe:Ferpe_1001 or vne:CFK40_00060

82. 3'-nucleotidase (GMP), EC 3.1.3.6
   H2O + Gp => Phosphate + Guanosine  (cytosol)
   Genes: actt:DDD63_09430 or fpe:Ferpe_1001 or vne:CFK40_00060

83. 2',3'-Cyclic AMP 3'-nucleotidohydrolase, EC 3.1.4.16
   2',3'-Cyclic AMP + H2O <=> 3'-AMP + H+  (cytosol)
   Genes: actt:DDD63_09430 or fpe:Ferpe_1001 or vne:CFK40_00060

84. 3'-Adenosine monophosphate phosphohydrolase, EC 3.1.3.6
   H2O + 3'-AMP => Phosphate + Adenosine  (cytosol)
   Genes: actt:DDD63_09430 or fpe:Ferpe_1001 or vne:CFK40_00060

85. 5-carboxyamino-1-(5-phospho-D-ribosyl)imidazole carboxymutase, EC 5.4.99.18
   5'-Phosphoribosyl-4-carboxy-5-aminoimidazole => H+ + 5-phosphoribosyl-5-carboxyaminoimidazole  (cytosol)
   Genes: actt:DDD63_03260

86. ATP:carbamate phosphotransferase, EC 2.7.2.2
   ADP + 2 H+ + Carbamoylphosphate => ATP + CO2 + NH3  (cytosol)
   Genes: cku:UL82_00535

Genes: aba:Acid345_2395, fre:Franean1_6440, bof:FQV39_14950, oxy:HCG48_15465, lfs:HFV01_24045, bof:FQV39_14725, ter:Tery_3412, cej:GC089_06750, mets:DK389_24730, gez:FE251_02790, mfu:LILAB_27880, teh:GKE56_07695, lkf:DNL43_07905, tco:Theco_2395, tpie:A7C91_05305, gez:FE251_12900, gez:FE251_12915, pfu:PF0285, mmb:Mmol_0959, pho:PH0307, avc:NCTC10951_01827, fbl:Fbal_2807, gez:FE251_15020, psd:DSC_04350, serj:SGUI_2118, aaxa:NCTC10138_00241, ard:AXF14_12675, cmq:B840_02390, brx:BH708_02845, dau:Daud_1879, rxy:Rxyl_0133, mana:MAMMFC1_02834, coh:EAV92_14570, mio:AOA12_12110, ols:Olsu_1341, rter:IDM49_03820, scz:ABE83_02980, jpo:G7058_09485, ncy:NOCYR_4072, ard:AXF14_05030, mkr:MKOR_38700, opr:Ocepr_0685, taci:TDSAC_1210, bcv:Bcav_3594, pra:PALO_01055, cig:E7741_11400, sanw:G7063_11575, tnu:BD01_2100, mgg:MPLG2_1509, gez:FE251_14270, aos:AXE84_10225, kba:A0U89_01885, cceu:CBR64_11345, cgv:CGLAU_01430, vne:CFK40_00060, elm:ELI_1167, bih:BIP78_1623, cej:GC089_00705, frn:F1C15_11105, alus:STSP2_00020, xau:Xaut_1400, ndp:E2C04_02805, nio:NITINOP_1277, rpx:Rpdx1_0803, mes:Meso_0834, gez:FE251_03625, gct:GC56T3_0826, cfi:Celf_1096, ido:I598_3071, flh:EJ997_03910, mta:Moth_1504, actt:DDD63_03745, actz:CWT12_05990, xya:ET471_01800, bcv:Bcav_3173, tbi:Tbis_2587, ess:ATZ33_15725, kgy:EHF36_08190, syf:Synpcc7942_2454, gez:FE251_13945, actc:CHIBA101_1355, cgra:CGRAC_1023, gez:FE251_12680, erm:EYR00_11420, cej:GC089_03245, sanw:G7063_05905, actt:DDD63_09430, fpe:Ferpe_1001, actt:DDD63_03260, psei:GCE65_14900, ccoh:SAMEA4530647_0482, cez:CBP52_04450, sanw:G7063_04370, gez:FE251_10295, cku:UL82_00535, gez:FE251_08115, ane:AN27039_0881, csph:CSPHI_02525